A KEGG organism pathway
Organism: Alteromonas marina (Prokaryotes > Bacteria > other Gammaproteobacteria > Alteromonas)
Genes are placed on KEGG's reference pathway by orthology. The organism may not use every step.
Only part of this genome's gene assignments is listed here.

Interactions and regulation (reference wiring, genes placed by orthology)
Key: -> activation, -| inhibition, => induced expression, =| repressed expression, --- binding, -+- dissociation, ..> indirect effect, -/- lost interaction, ... state change.
ACI7YQ_13160 [iscS] -> ACI7YQ_09925 [TST]
ACI7YQ_13160 [iscS] -> tusA
tusA -> tusD
ACI7YQ_13160 [iscS] -> ACI7YQ_10985 [moeB]
thiS -> ACI7YQ_00710 [thiF]

Genes
mnmA (ACI7YQ_08645): (GenBank) tRNA 2-thiouridine(34) synthase MnmA [K00566; EC 2.8.1.13]
ACI7YQ_09925: sulfurtransferase [K01011; EC 2.8.1.1, 2.8.1.2]
ACI7YQ_00710: HesA/MoeB/ThiF family protein [K03148; EC 2.7.7.73]
thiS (ACI7YQ_00705): sulfur carrier protein [K03154]
ACI7YQ_10965: molybdenum cofactor biosynthesis protein MoaE [K03635; EC 2.8.1.12]
moaC (ACI7YQ_10975): (GenBank) cyclic pyranopterin monophosphate synthase MoaC [K03637; EC 4.6.1.17]
moaB (ACI7YQ_10980): (GenBank) molybdenum cofactor biosynthesis protein B [K03638; EC 2.7.7.75]
moaA (ACI7YQ_06470): (GenBank) GTP 3',8-cyclase MoaA [K03639; EC 4.1.99.22]
tusA (ACI7YQ_19200): tRNA 2-thiouridine synthesizing protein A [K04085; EC 2.8.1.-]
ACI7YQ_13160: IscS subfamily cysteine desulfurase [K04487; EC 2.8.1.7]
tusD (ACI7YQ_10075): tRNA 2-thiouridine synthesizing protein D [K07235; EC 2.8.1.-]
ACI7YQ_10985: HesA/MoeB/ThiF family protein [K21029; EC 2.7.7.80]

This pathway is Sulfur relay system - Alteromonas marina.
KEGG pathway amab04122
Class: Genetic Information Processing > Folding, sorting and degradation
